urate degradation to allantoin

Organism: Solanum lycopersicum
Source: LycoCyc Gramene table (computationally predicted pathway/genome database)

Reaction steps:
1. urate + dioxygen + H2O => (S)-5-hydroxyisourate + hydrogen peroxide (EC 1.7.3.3; URATE-OXIDASE-RXN)
   enzyme: urate oxidase, encoded by SGN-U580019
2. (S)-5-hydroxyisourate + H2O => (S)-2-oxo-4-hydroxy-4-carboxy-5-ureidoimidazoline + H+ (EC 3.5.2.17; 3.5.2.17-RXN)
   enzyme: Bifunctional hydroxyisourate hydrolase/2-oxo-4-hydroxy-4-carboxy-5-ureidoimidazoline decarboxylase, encoded by SGN-U573147
3. H+ + (S)-2-oxo-4-hydroxy-4-carboxy-5-ureidoimidazoline => (S)-(+)-allantoin + CO2 (EC 4.1.1.97; RXN-6201)
   no enzyme is linked to this step in the database

Genes (2): SGN-U580019, SGN-U573147

Identifier: PWY-5691
Pathway class: Urate Degradation
Linked pathways: (S)-(+)-allantoin -> Allantoin Degradation
Evidence in the reference record: computational, experimental
References: PMID 1998721

Summary (from the reference record of this pathway):
The purine degradation pathway plays an important role in nitrogen metabolism in most organisms. The final product of de novo purine biosynthesis, IMP, is degraded through sequential enzymatic steps into urate, which contains a high level of nitrogen [PMID 11891236] (see purine nucleotides degradation I (plants)). In most organisms, including some bacteria, plants, and certain animals, urate is metabolized via a common pathway, producing the stereospecific form (S)-(+)-allantoin as the final product [PMID 16317038]. Some organisms that are not able to degrade urate include humans, apes, birds and reptiles [PMID 16462750]. It has previously been thought that allantoin is formed from urate in a single step, catalyzed by sepiapterin reductase. However, it is now established that the process involves three different enzymes [PMID 16462750]. In the first step of the pathway factor-independent urate hydroxylase catalyzes the conversion of urate to 5-hydroxyisourate. 5-hydroxyisourate is relatively unstable, and indeed decomposes in vitro to yield allantoin. However, this spontaneous reaction is unlikely to be physiologically relevant, because spontaneous decomposition yields racemic allantoin, while organisms contain mostly the (S)-(+)-allantoin enantiomer. An enzyme that catalyzes the hydrolysis of the N1-C6 bond of 5-hydroxyisourate, forming 2-oxo-4-hydroxy-4-carboxy-5-ureidoimidazoline, has been discovered and isolated from Glycine max [PMID 10567345]. An enzyme that catalyzes the decarboxylation of 2-oxo-4-hydroxy-4-carboxy-5-ureidoimidazoline to (S)-(+)-allantoin was first discovered in mouse [PMID 16462750] and later purified from Arabidopsis thaliana col[PMID 20167108, 20511299] and Bacillus subtilis [PMID 17567580]. This pathway is part of various metaboilc processes, including both degradative pathways, such as the degradation of purines to glyoxylate and urea or ammonia, and biosynthetic pathways, such as the plant biosynthesis of ureides, which is part of the mechanism used by tropical legumes to trasport the nitrogen fixed by their bacterial symbionts in the root nodules to the rest of the plant (see ureide biosynthesis).
